GDP-L-fucose biosynthesis via de novo pathway in Tichowtungia aerotolerans

Class: Nucleotide-sugar biosynthesis. Proteins placed by automatic annotation (unreviewed entries).

Sub-pathway: GDP-L-fucose from GDP-alpha-D-mannose
Step 2 of 2: GDP-L-fucose synthase (EC 1.1.1.271). Genes: fcl (GT409_12230, A0A6P1MED8)
  GDP-beta-L-fucose + NADP(+) = GDP-4-dehydro-alpha-D-rhamnose + NADPH + H(+) [RHEA:18885]
